Biotin metabolism - Paenacidovorax monticola
KEGG pathway amon00780
Organism: Paenacidovorax monticola (Prokaryotes > Bacteria > Betaproteobacteria > Paenacidovorax)
Projected from a reference pathway through KEGG orthologs, so not all of it need apply to this organism.
Class: Metabolism > Metabolism of cofactors and vitamins

Biotin (vitamin H or vitamin B7) is the essential cofactor of biotin-dependent carboxylases, such as pyruvate carboxylase and acetyl-CoA carboxylase. Mammals cannot synthesize biotin, while in bacteria, fungi, and plants it is synthesized from pimelate thioester through different pathways. In E. coli and many organisms, pimelate thioester is derived from malonyl-ACP. The pathway starts with the methylation to malonyl-ACP methyl ester, followed by the fatty acid chain elongation cycle to form pimeloyl-ACP methyl ester, which is then demethylated to form pimeloyl-ACP. Pimeloyl-ACP is converted to biotin through the final four steps in the biotin bicyclic ring assembly, which are conserved among biotin-producing organisms. In B. subtilis, biotin is derived from pimeloyl-ACP formed by oxidative cleavage of long-chain acyl-ACPs. Some bacteria synthesize biotin from pimeloyl-CoA derived from pimelate. Biotin is covalently attached to biotin-dependent carboxylase by biotin protein ligase, also known as holocarboxylase synthase in mammals, to form an active holocarboxylase. After degradation of the biotinylated carboxylase into biocytin, it is further degraded by biotinidase to release free biotin, which is recycled in holocarboxylase synthesis. Biotin is catabolized by beta-oxidation of the valeric acid side chain or oxidation of sulfur in the heterocyclic ring.

Pimeloyl-ACP biosynthesis, BioC-BioH pathway, malonyl-ACP => pimeloyl-ACP (module M00572, partly present)
(1) Malonyl-[acyl-carrier protein] => Malonyl-[acp] methyl ester. S-Adenosyl-L-methionine + Malonyl-[acyl-carrier protein] <=> S-Adenosyl-L-homocysteine + Malonyl-[acp] methyl ester (R09543, EC 2.1.1.197). Catalysed by malonyl-CoA O-methyltransferase: H9L24_11340.
(2) Malonyl-[acp] methyl ester => 3-Ketoglutaryl-[acp] methyl ester. Malonyl-[acp] methyl ester + Malonyl-[acyl-carrier protein] <=> 3-Ketoglutaryl-[acp] methyl ester + CO2 + Acyl-carrier protein (R10115, EC 2.3.1.179, 2.3.1.41). Catalysed by 3-oxoacyl-[acyl-carrier-protein] synthase I: fabB (H9L24_18165); 3-oxoacyl-[acyl-carrier-protein] synthase II: fabF (H9L24_09650), H9L24_15415.
(3) 3-Ketoglutaryl-[acp] methyl ester => 3-Hydroxyglutaryl-[acp] methyl ester. 3-Ketoglutaryl-[acp] methyl ester + NADPH + H+ <=> 3-Hydroxyglutaryl-[acp] methyl ester + NADP+ (R10116, EC 1.1.1.100). Catalysed by 3-oxoacyl-[acyl-carrier protein] reductase: H9L24_07810, H9L24_08320, fabG (H9L24_09660), H9L24_10535, H9L24_11405.
(4) 3-Hydroxyglutaryl-[acp] methyl ester => Enoylglutaryl-[acp] methyl ester. 3-Hydroxyglutaryl-[acp] methyl ester <=> Enoylglutaryl-[acp] methyl ester + H2O (R10117, EC 4.2.1.59). Catalysed by 3-hydroxyacyl-[acyl-carrier-protein] dehydratase: fabZ (H9L24_07470).
(5) Enoylglutaryl-[acp] methyl ester => Glutaryl-[acp] methyl ester. Enoylglutaryl-[acp] methyl ester + NADPH + H+ <=> Glutaryl-[acp] methyl ester + NADP+ (R10118, EC 1.3.1.10). Catalysed by enoyl-[acyl-carrier protein] reductase I: fabI (H9L24_01750), fabI (H9L24_17830).
(6) Glutaryl-[acp] methyl ester => 3-Ketopimeloyl-[acp] methyl ester. Glutaryl-[acp] methyl ester + Malonyl-[acyl-carrier protein] <=> 3-Ketopimeloyl-[acp] methyl ester + CO2 + Acyl-carrier protein (R10119, EC 2.3.1.179, 2.3.1.41). Catalysed by 3-oxoacyl-[acyl-carrier-protein] synthase I: fabB; 3-oxoacyl-[acyl-carrier-protein] synthase II: fabF, H9L24_15415.
(7) 3-Ketopimeloyl-[acp] methyl ester => 3-Hydroxypimeloyl-[acp] methyl ester. 3-Ketopimeloyl-[acp] methyl ester + NADPH + H+ <=> 3-Hydroxypimeloyl-[acp] methyl ester + NADP+ (R10120, EC 1.1.1.100). Catalysed by 3-oxoacyl-[acyl-carrier protein] reductase: H9L24_07810, H9L24_08320, fabG, H9L24_10535, H9L24_11405.
(8) 3-Hydroxypimeloyl-[acp] methyl ester => Enoylpimeloyl-[acp] methyl ester. 3-Hydroxypimeloyl-[acp] methyl ester <=> Enoylpimeloyl-[acp] methyl ester + H2O (R10121, EC 4.2.1.59). Catalysed by 3-hydroxyacyl-[acyl-carrier-protein] dehydratase: fabZ.
(9) Enoylpimeloyl-[acp] methyl ester => Pimeloyl-[acyl-carrier protein] methyl ester. Enoylpimeloyl-[acp] methyl ester + NADPH + H+ <=> Pimeloyl-[acyl-carrier protein] methyl ester + NADP+ (R10122, EC 1.3.1.10). Catalysed by enoyl-[acyl-carrier protein] reductase I: fabI.
(10) Pimeloyl-[acyl-carrier protein] methyl ester => Pimeloyl-[acyl-carrier protein]. Reaction R09725. No gene is listed for this step.

Biotin biosynthesis, pimeloyl-ACP/CoA => biotin (module M00123, partly present)
(1) Pimeloyl-[acyl-carrier protein] => 8-Amino-7-oxononanoate. Pimeloyl-[acyl-carrier protein] + L-Alanine <=> 8-Amino-7-oxononanoate + Acyl-carrier protein + CO2 (R10124, EC 2.3.1.47). Catalysed by 8-amino-7-oxononanoate synthase: bioF (H9L24_10990).
(2) New starting compound: Pimeloyl-CoA => 8-Amino-7-oxononanoate. Pimeloyl-CoA + L-Alanine <=> 8-Amino-7-oxononanoate + CoA + CO2 (R03210, EC 2.3.1.47). Catalysed by 8-amino-7-oxononanoate synthase: bioF.
(3) 8-Amino-7-oxononanoate => 7,8-Diaminononanoate. S-Adenosyl-L-methionine + 8-Amino-7-oxononanoate <=> S-Adenosyl-4-methylthio-2-oxobutanoate + 7,8-Diaminononanoate (R03231, EC 2.6.1.62). Catalysed by adenosylmethionine---8-amino-7-oxononanoate aminotransferase: H9L24_10980.
(4) 7,8-Diaminononanoate => Dethiobiotin. ATP + 7,8-Diaminononanoate + CO2 <=> ADP + Orthophosphate + Dethiobiotin (R03182, EC 6.3.3.3). Catalysed by dethiobiotin synthetase: bioD (H9L24_10985).
(5) Dethiobiotin => Biotin. Reaction R01078. No gene is listed for this step.

Further reactions
* 8-Amino-7-(carboxyamino)nonanoate => Dethiobiotin. 8-Amino-7-(carboxyamino)nonanoate + ATP <=> Dethiobiotin + ADP + Orthophosphate (R12934, EC 6.3.3.3). Catalysed by dethiobiotin synthetase: bioD.
